Pyrimidine degradation in Candidatus Falkowbacteria bacterium

Genome GCA_016699775.1 (Other_Bacteria); 1 of 7 orthologous groups present.

- NfnB, Malonic semialdehyde reductase (COG0778; EC 1.1.1.298): IPN41_00100 (QQS60381.1, 216 aa)
  3-hydroxypropanoate + NADP(+) = 3-oxopropanoate + NADPH + H(+)
Not found in this genome: SsuD (COG2141), PncA (COG1335), RidA (COG0251), YdfG (COG4221), RutF (COG1853), UraA (COG2233)
